AGORA2 Klebsiella pneumoniae ERR2221116: Plant polysaccharide degradation
Organism: Klebsiella pneumoniae ERR2221116
6 reactions and 2 genes.
Reactions are grouped by the subsystem they have in other AGORA2 strains.

- H2O + Stachyose ⇌ D-Galactose + Raffinose in the cytoplasm. a-galactosidase (stachyose) (EC 3.2.1.22), encoded by ERR2221116.contigs.RAST.CDS.367 or ERR2221116.contigs.RAST.CDS.2970.
- H2O + Raffinose → D-Galactose + Sucrose in the cytoplasm. Raffinose galactohydrolase (EC 3.2.1.22), encoded by ERR2221116.contigs.RAST.CDS.367 or ERR2221116.contigs.RAST.CDS.2970.
- H2O + Sucrose → D-Fructose + D-glucose in the cytoplasm. sucrose hydrolyzing enzyme (EC 3.2.1.26), no gene assigned.
- H2O + Raffinose → D-Fructose + Melibiose in the cytoplasm. raffinose hydrolyzing enzyme (EC 3.2.1.26), no gene assigned.
- H2O + Melibiose → D-Galactose + D-glucose in the cytoplasm. a-galactosidase (melibiose) (EC 3.2.1.22), encoded by ERR2221116.contigs.RAST.CDS.2970 or ERR2221116.contigs.RAST.CDS.367.
- 4 H2O + Xylooligosaccharide, xylotetraose → 4 aldehydo-D-xylose in the cytoplasm. Xylotetraose degradation, no gene assigned.